Organism: Streptomyces avermitilis MA-4680 = NBRC 14893. Proteins placed by automatic annotation (unreviewed entries).

Member: coproporphyrinogen III oxidase (coproporphyrin-forming) (EC 1.3.3.15). Genes: hemY (SAVERM_2222, Q82KZ0)
  coproporphyrinogen III + 3 O2 = coproporphyrin III + 3 H2O2 [RHEA:43436]

Pathway: protoheme biosynthesis (porphyrin-containing compound metabolism) in Streptomyces avermitilis MA-4680 = NBRC 14893.
